Organism: Chitinophaga ginsengisegetis. Proteins placed by automatic annotation (unreviewed entries).

Sub-pathway: L-alanine and anthranilate from L-kynurenine
Step 1 of 1: kynureninase (EC 3.7.1.3). Genes: kynU (SAMN05660461_0988, A0A1T5NBI5), kynU (SAMN05660461_3789, A0A1T5P4W6)
  3-hydroxy-L-kynurenine + H2O = 3-hydroxyanthranilate + L-alanine + H(+) [RHEA:25143]
  L-kynurenine + H2O = anthranilate + L-alanine + H(+) [RHEA:16813]

Pathway: L-kynurenine degradation (amino-acid degradation) in Chitinophaga ginsengisegetis.
